Pathway: Sulfur relay system - Pseudomonas syringae pv. tomato DC3000
KEGG pathway pst04122
Organism: Pseudomonas syringae pv. tomato DC3000 (Prokaryotes > Bacteria > other Gammaproteobacteria > Pseudomonas)
Genes are placed on KEGG's reference pathway by orthology. The organism may not use every step.
Class: Genetic Information Processing > Folding, sorting and degradation

Interactions and regulation (reference wiring, genes placed by orthology)
* iscS-2/iscS-1/iscS-3 activates PSPTO_0420 [TST].
* iscS-2/iscS-1/iscS-3 activates PSPTO_2018 [tusA]/PSPTO_3957 [tusA].
* PSPTO_2018 [tusA]/PSPTO_3957 [tusA] activates PSPTO_3338 [tusD].
* PSPTO_3338 [tusD] activates PSPTO_3339 [tusC] and PSPTO_3341 [tusE].
* PSPTO_3341 [tusE] activates trmU by binding.
* moaD binds moeB.
* moaD activates moaE.
* iscS-2/iscS-1/iscS-3 activates moeB.
* PSPTO_3340 [tusB] activates PSPTO_3339 [tusC].
* iscS-2/iscS-1/iscS-3 activates thiI.

Genes
* iscS-2 (PSPTO_1423): cysteine desulfurase [K04487; EC 2.8.1.7]
* iscS-1 (PSPTO_0272): cysteine desulfurase [K04487; EC 2.8.1.7]
* iscS-3 (PSPTO_3438): cysteine desulfurase [K04487; EC 2.8.1.7]
* PSPTO_0420: rhodanese-like domain protein [K01011; EC 2.8.1.1, 2.8.1.2]
* PSPTO_2018: SirA protein, putative [K04085; EC 2.8.1.-]
* PSPTO_3957: conserved protein of unknown function [K04085; EC 2.8.1.-]
* PSPTO_3340: DsrH family protein [K07237]
* PSPTO_3339: DsrF family protein [K07236]
* PSPTO_3338: DsrE family protein [K07235; EC 2.8.1.-]
* PSPTO_3341: conserved hypothetical protein [K11179; EC 2.8.1.-]
* trmU (PSPTO_3358): tRNA (5-methylaminomethyl-2-thiouridylate)-methyltransferase [K00566; EC 2.8.1.13]
* moaE (PSPTO_1249): molybdenum cofactor biosynthesis protein E [K03635; EC 2.8.1.12]
* moaA (PSPTO_2516): molybdenum cofactor biosynthesis protein A [K03639; EC 4.1.99.22]
* moaD (PSPTO_1248): molybdenum cofactor biosynthesis protein D [K03636]
* moeB (PSPTO_1111): molybdopterin biosynthesis protein MoeB [K21029; EC 2.7.7.80]
* moaC (PSPTO_1247): molybdenum cofactor biosynthesis protein C [K03637; EC 4.6.1.17]
* moaB (PSPTO_2352): molybdenum cofactor biosynthesis protein B [K03638; EC 2.7.7.75]
* thiI (PSPTO_0360): thiamin biosynthesis protein ThiI [K03151; EC 2.8.1.4]
* thiS (PSPTO_0433): thiamine biosynthesis protein ThiS [K03154]
